A KEGG organism pathway
Organism: Clostridium beijerinckii NCIMB 8052 (Prokaryotes > Bacteria > Clostridia > Clostridium)
Derived from the reference map by orthology, which does not show that the pathway is active here.

## Reaction sequence 1
1. IMP => Xanthosine 5'-phosphate. IMP + NAD+ + H2O <=> Xanthosine 5'-phosphate + NADH + H+ (R01130, EC 1.1.1.205). Catalysed by IMP dehydrogenase: Cbei_2114, Cbei_0331.
2. Xanthosine 5'-phosphate => GMP. ATP + Xanthosine 5'-phosphate + Ammonia <=> AMP + Diphosphate + GMP (R01230, EC 6.3.5.2). Catalysed by GMP synthase (glutamine-hydrolysing): Cbei_0332. Alternatively: ATP + Xanthosine 5'-phosphate + L-Glutamine + H2O <=> AMP + Diphosphate + GMP + L-Glutamate (R01231, EC 6.3.5.2). Catalysed by GMP synthase (glutamine-hydrolysing): Cbei_0332.
3. GMP <=> GDP. ATP + GMP <=> ADP + GDP (R00332, EC 2.7.4.8). Catalysed by guanylate kinase: Cbei_1141.
4. GDP <=> GTP. ATP + GDP <=> ADP + GTP (R00330, EC 2.7.4.6). Catalysed by nucleoside-diphosphate kinase: Cbei_4232.

## Reaction sequence 2
1. IMP => N6-(1,2-Dicarboxyethyl)-AMP. GTP + IMP + L-Aspartate <=> GDP + Orthophosphate + N6-(1,2-Dicarboxyethyl)-AMP (R01135, EC 6.3.4.4). Catalysed by adenylosuccinate synthase: Cbei_5074, Cbei_2082.
2. N6-(1,2-Dicarboxyethyl)-AMP => AMP. N6-(1,2-Dicarboxyethyl)-AMP <=> Fumarate + AMP (R01083, EC 4.3.2.2). Catalysed by adenylosuccinate lyase: Cbei_1221.
3. AMP <=> ADP. ATP + AMP <=> 2 ADP (R00127, EC 2.7.4.3). Catalysed by adenylate kinase: Cbei_0172.
4. ADP <=> ATP. ATP + NDP <=> ADP + Nucleoside triphosphate (R00331, EC 2.7.4.6). Catalysed by nucleoside-diphosphate kinase: Cbei_4232.

## Reaction sequence 3
1. ADP => dADP. dADP + Thioredoxin disulfide + H2O <=> Thioredoxin + ADP (R02017, EC 1.17.4.1). Catalysed by ribonucleoside-diphosphate reductase alpha chain: Cbei_0194; ribonucleoside-diphosphate reductase beta chain: Cbei_0195.
2. dADP <=> dATP. ATP + dADP <=> ADP + dATP (R01137, EC 2.7.4.6). Catalysed by nucleoside-diphosphate kinase: Cbei_4232.
3. New starting compound: GDP => dGDP. dGDP + Thioredoxin disulfide + H2O <=> GDP + Thioredoxin (R02019, EC 1.17.4.1). Catalysed by ribonucleoside-diphosphate reductase alpha chain: Cbei_0194; ribonucleoside-diphosphate reductase beta chain: Cbei_0195.
4. dGDP <=> dGTP. ATP + dGDP <=> ADP + dGTP (R01857, EC 2.7.4.6). Catalysed by nucleoside-diphosphate kinase: Cbei_4232.
5. New starting compound: CDP => dCDP. dCDP + Thioredoxin disulfide + H2O <=> Thioredoxin + CDP (R02024, EC 1.17.4.1). Catalysed by ribonucleoside-diphosphate reductase alpha chain: Cbei_0194; ribonucleoside-diphosphate reductase beta chain: Cbei_0195.
6. dCDP => dCTP. ATP + dCDP <=> ADP + dCTP (R02326, EC 2.7.4.6). Catalysed by nucleoside-diphosphate kinase: Cbei_4232.
7. New starting compound: UDP => dUDP. dUDP + Thioredoxin disulfide + H2O <=> Thioredoxin + UDP (R02018, EC 1.17.4.1). Catalysed by ribonucleoside-diphosphate reductase alpha chain: Cbei_0194; ribonucleoside-diphosphate reductase beta chain: Cbei_0195.
8. dUDP => dUTP. ATP + dUDP <=> ADP + dUTP (R02331, EC 2.7.4.6). Catalysed by nucleoside-diphosphate kinase: Cbei_4232.

## Reaction sequence 4 (genes listed for only part of it)
1. 5-Phospho-alpha-D-ribose 1-diphosphate + L-Glutamine => 5-Phosphoribosylamine. 5-Phosphoribosylamine + Diphosphate + L-Glutamate <=> L-Glutamine + 5-Phospho-alpha-D-ribose 1-diphosphate + H2O (R01072, EC 2.4.2.14). Catalysed by amidophosphoribosyltransferase: Cbei_1056.
2. 5-Phosphoribosylamine => 5'-Phosphoribosylglycinamide. ATP + 5-Phosphoribosylamine + Glycine <=> ADP + Orthophosphate + 5'-Phosphoribosylglycinamide (R04144, EC 6.3.4.13). Catalysed by phosphoribosylamine---glycine ligase: Cbei_1060.
3. 5'-Phosphoribosylglycinamide => 5'-Phosphoribosyl-N-formylglycinamide. 10-Formyltetrahydrofolate + 5'-Phosphoribosylglycinamide <=> Tetrahydrofolate + 5'-Phosphoribosyl-N-formylglycinamide (R04325, EC 2.1.2.2). Catalysed by phosphoribosylglycinamide formyltransferase 1: Cbei_1058.
4. 5'-Phosphoribosyl-N-formylglycinamide => 2-(Formamido)-N1-(5'-phosphoribosyl)acetamidine. ATP + 5'-Phosphoribosyl-N-formylglycinamide + L-Glutamine + H2O <=> ADP + Orthophosphate + 2-(Formamido)-N1-(5'-phosphoribosyl)acetamidine + L-Glutamate (R04463, EC 6.3.5.3). Catalysed by phosphoribosylformylglycinamidine synthase: Cbei_1053.
5. 2-(Formamido)-N1-(5'-phosphoribosyl)acetamidine => Aminoimidazole ribotide. ATP + 2-(Formamido)-N1-(5'-phosphoribosyl)acetamidine <=> ADP + Orthophosphate + Aminoimidazole ribotide (R04208, EC 6.3.3.1). Catalysed by phosphoribosylformylglycinamidine cyclo-ligase: Cbei_1057.
6. Aminoimidazole ribotide => 5-Carboxyamino-1-(5-phospho-D-ribosyl)imidazole. Reaction R07404. No gene is listed for this step.
7. 5-Carboxyamino-1-(5-phospho-D-ribosyl)imidazole <=> 1-(5-Phospho-D-ribosyl)-5-amino-4-imidazolecarboxylate (R07405, EC 5.4.99.18). Catalysed by 5-(carboxyamino)imidazole ribonucleotide mutase: Cbei_1054.
8. 1-(5-Phospho-D-ribosyl)-5-amino-4-imidazolecarboxylate <=> 1-(5'-Phosphoribosyl)-5-amino-4-(N-succinocarboxamide)-imidazole. ATP + 1-(5-Phospho-D-ribosyl)-5-amino-4-imidazolecarboxylate + L-Aspartate <=> ADP + Orthophosphate + 1-(5'-Phosphoribosyl)-5-amino-4-(N-succinocarboxamide)-imidazole (R04591, EC 6.3.2.6). Catalysed by phosphoribosylaminoimidazole-succinocarboxamide synthase: Cbei_1055.
9. 1-(5'-Phosphoribosyl)-5-amino-4-(N-succinocarboxamide)-imidazole <=> 1-(5'-Phosphoribosyl)-5-amino-4-imidazolecarboxamide. 1-(5'-Phosphoribosyl)-5-amino-4-(N-succinocarboxamide)-imidazole <=> Fumarate + 1-(5'-Phosphoribosyl)-5-amino-4-imidazolecarboxamide (R04559, EC 4.3.2.2). Catalysed by adenylosuccinate lyase: Cbei_1221.
10. 1-(5'-Phosphoribosyl)-5-amino-4-imidazolecarboxamide => 1-(5'-Phosphoribosyl)-5-formamido-4-imidazolecarboxamide. 10-Formyltetrahydrofolate + 1-(5'-Phosphoribosyl)-5-amino-4-imidazolecarboxamide <=> Tetrahydrofolate + 1-(5'-Phosphoribosyl)-5-formamido-4-imidazolecarboxamide (R04560, EC 2.1.2.3). Catalysed by phosphoribosylaminoimidazolecarboxamide formyltransferase / IMP cyclohydrolase: Cbei_3561, Cbei_1059.
11. 1-(5'-Phosphoribosyl)-5-formamido-4-imidazolecarboxamide <=> IMP. IMP + H2O <=> 1-(5'-Phosphoribosyl)-5-formamido-4-imidazolecarboxamide (R01127, EC 3.5.4.10). Catalysed by phosphoribosylaminoimidazolecarboxamide formyltransferase / IMP cyclohydrolase: Cbei_3561, Cbei_1059.

## Reaction sequence 5 (genes listed for only part of it)
1. AMP => IMP. Reaction R00181. No gene is listed for this step.
2. IMP => Inosine. IMP + H2O <=> Inosine + Orthophosphate (R01126, EC 3.1.3.5). Catalysed by 5'/3'-nucleotidase: Cbei_1007; 2',3'-cyclic-nucleotide 2'-phosphodiesterase / 3'-nucleotidase / 5'-nucleotidase: Cbei_0635.
3. From the substrate of step 1: AMP => Adenosine. AMP + H2O <=> Adenosine + Orthophosphate (R00183, EC 3.1.3.5). Catalysed by 5'/3'-nucleotidase: Cbei_1007; 2',3'-cyclic-nucleotide 2'-phosphodiesterase / 3'-nucleotidase / 5'-nucleotidase: Cbei_0635.
4. Adenosine => Inosine. Adenosine + H2O <=> Inosine + Ammonia (R01560, EC 3.5.4.4). Catalysed by purine-nucleoside/S-methyl-5'-thioadenosine phosphorylase / adenosine deaminase: Cbei_1124.
5. Inosine <=> Hypoxanthine. Inosine + Orthophosphate <=> Hypoxanthine + alpha-D-Ribose 1-phosphate (R01863, EC 2.4.2.1). Catalysed by purine-nucleoside phosphorylase: Cbei_3125, Cbei_4142; purine-nucleoside/S-methyl-5'-thioadenosine phosphorylase / adenosine deaminase: Cbei_1124; purine/pyrimidine-nucleoside phosphorylase: Cbei_1793.
6. Hypoxanthine => Xanthine. Hypoxanthine + NAD+ + H2O <=> Xanthine + NADH + H+ (R01768, EC 1.17.1.4). Catalysed by xanthine dehydrogenase FAD-binding subunit: Cbei_1986.
7. Xanthine => Urate. Xanthine + NAD+ + H2O <=> Urate + NADH + H+ (R02103, EC 1.17.1.4). Catalysed by xanthine dehydrogenase FAD-binding subunit: Cbei_1986.

## Reaction sequence 6
1. GMP => Guanosine. GMP + H2O <=> Guanosine + Orthophosphate (R01227, EC 3.1.3.5). Catalysed by 5'/3'-nucleotidase: Cbei_1007; 2',3'-cyclic-nucleotide 2'-phosphodiesterase / 3'-nucleotidase / 5'-nucleotidase: Cbei_0635.
2. Guanosine <=> Guanine. Guanosine + Orthophosphate <=> Guanine + alpha-D-Ribose 1-phosphate (R02147, EC 2.4.2.1). Catalysed by purine-nucleoside phosphorylase: Cbei_3125, Cbei_4142; purine-nucleoside/S-methyl-5'-thioadenosine phosphorylase / adenosine deaminase: Cbei_1124; purine/pyrimidine-nucleoside phosphorylase: Cbei_1793.
3. Guanine => Xanthine. Guanine + H2O <=> Xanthine + Ammonia (R01676, EC 3.5.4.3). Catalysed by guanine deaminase: Cbei_1972.
4. Xanthine => Urate. Reaction R02103 (Cbei_1986), as in step 7 of reaction sequence 5.

## Further reactions
- D-Ribose 5-phosphate => 5-Phospho-alpha-D-ribose 1-diphosphate. ATP + D-Ribose 5-phosphate <=> AMP + 5-Phospho-alpha-D-ribose 1-diphosphate (R01049, EC 2.7.6.1). Catalysed by ribose-phosphate pyrophosphokinase: Cbei_2076, Cbei_0082, Cbei_2432.
- 1-(5'-Phosphoribosyl)-5-amino-4-imidazolecarboxamide <=> 5-Amino-4-imidazolecarboxyamide. 1-(5'-Phosphoribosyl)-5-amino-4-imidazolecarboxamide + Diphosphate <=> 5-Amino-4-imidazolecarboxyamide + 5-Phospho-alpha-D-ribose 1-diphosphate (R04378, EC 2.4.2.7). Catalysed by adenine phosphoribosyltransferase: Cbei_1539.
- Adenine => Hypoxanthine. Adenine + H2O <=> Hypoxanthine + Ammonia (R01244, EC 3.5.4.2). Catalysed by adenine deaminase: Cbei_1277, Cbei_1975.
- Hypoxanthine => IMP. IMP + Diphosphate <=> Hypoxanthine + 5-Phospho-alpha-D-ribose 1-diphosphate (R01132, EC 2.4.2.8). Catalysed by hypoxanthine phosphoribosyltransferase: Cbei_4228, Cbei_0099.
- Adenine <=> Deoxyadenosine. Deoxyadenosine + Orthophosphate <=> Adenine + 2-Deoxy-D-ribose 1-phosphate (R02557, EC 2.4.2.1). Catalysed by purine-nucleoside phosphorylase: Cbei_3125, Cbei_4142.
- dAMP <=> dADP. ATP + dAMP <=> ADP + dADP (R01547, EC 2.7.4.3). Catalysed by adenylate kinase: Cbei_0172.
- dAMP <=> Deoxyadenosine. dAMP + H2O <=> Deoxyadenosine + Orthophosphate (R02088, EC 3.1.3.5). Catalysed by 5'/3'-nucleotidase: Cbei_1007; 2',3'-cyclic-nucleotide 2'-phosphodiesterase / 3'-nucleotidase / 5'-nucleotidase: Cbei_0635.
- Deoxyinosine <=> Hypoxanthine. Deoxyinosine + Orthophosphate <=> Hypoxanthine + 2-Deoxy-D-ribose 1-phosphate (R02748, EC 2.4.2.1). Catalysed by purine-nucleoside phosphorylase: Cbei_3125, Cbei_4142.
- AMP <=> Adenine. AMP + Diphosphate <=> Adenine + 5-Phospho-alpha-D-ribose 1-diphosphate (R00190, EC 2.4.2.7). Catalysed by adenine phosphoribosyltransferase: Cbei_1539.
- Adenosine <=> Adenine. Adenosine + Orthophosphate <=> Adenine + alpha-D-Ribose 1-phosphate (R01561, EC 2.4.2.1). Catalysed by purine-nucleoside phosphorylase: Cbei_3125, Cbei_4142; purine-nucleoside/S-methyl-5'-thioadenosine phosphorylase / adenosine deaminase: Cbei_1124; purine/pyrimidine-nucleoside phosphorylase: Cbei_1793.
- Xanthine => Xanthosine 5'-phosphate. Xanthosine 5'-phosphate + Diphosphate <=> Xanthine + 5-Phospho-alpha-D-ribose 1-diphosphate (R02142, EC 2.4.2.22, 2.4.2.8). Catalysed by hypoxanthine phosphoribosyltransferase: Cbei_4228, Cbei_0099; xanthine phosphoribosyltransferase: Cbei_2427.
- Xanthosine 5'-phosphate => Xanthosine. Xanthosine 5'-phosphate + H2O <=> Xanthosine + Orthophosphate (R02719, EC 3.1.3.5). Catalysed by 5'/3'-nucleotidase: Cbei_1007; 2',3'-cyclic-nucleotide 2'-phosphodiesterase / 3'-nucleotidase / 5'-nucleotidase: Cbei_0635.
- Xanthosine <=> Xanthine. Xanthosine + Orthophosphate <=> Xanthine + alpha-D-Ribose 1-phosphate (R02297, EC 2.4.2.1). Catalysed by purine-nucleoside phosphorylase: Cbei_3125, Cbei_4142; purine/pyrimidine-nucleoside phosphorylase: Cbei_1793.
- Carbamoyl phosphate => HCO3- + Ammonia. ATP + Ammonia + HCO3- <=> ADP + Carbamoyl phosphate + H2O (R00150, EC 2.7.2.2). Catalysed by carbamate kinase: Cbei_1969.
- ADP => P1,P4-Bis(5'-adenosyl)tetraphosphate. ADP + ATP <=> Orthophosphate + P1,P4-Bis(5'-adenosyl)tetraphosphate (R00126, EC 2.7.7.53). Catalysed by ATP adenylyltransferase: Cbei_4080, Cbei_1834.
- ATP => 3',5'-Cyclic AMP. ATP <=> 3',5'-Cyclic AMP + Diphosphate (R00089, EC 4.6.1.1). Catalysed by adenylate cyclase, class 2: Cbei_4540.
- ATP => dATP. ATP + Formate <=> dATP + CO2 + H2O (R11634, EC 1.1.98.6). Catalysed by ribonucleoside-triphosphate reductase (formate): Cbei_0068.
- Guanine => GMP. GMP + Diphosphate <=> Guanine + 5-Phospho-alpha-D-ribose 1-diphosphate (R01229, EC 2.4.2.22, 2.4.2.8). Catalysed by hypoxanthine phosphoribosyltransferase: Cbei_4228, Cbei_0099; xanthine phosphoribosyltransferase: Cbei_2427.
- dGTP => dGMP. dGTP + H2O <=> dGMP + Diphosphate (R01855, EC 3.6.1.-). Catalysed by XTP/dITP diphosphohydrolase: Cbei_0356.
- dGMP <=> Deoxyguanosine. dGMP + H2O <=> Deoxyguanosine + Orthophosphate (R01968, EC 3.1.3.5). Catalysed by 5'/3'-nucleotidase: Cbei_1007; 2',3'-cyclic-nucleotide 2'-phosphodiesterase / 3'-nucleotidase / 5'-nucleotidase: Cbei_0635.
- dGMP <=> dGDP. ATP + dGMP <=> ADP + dGDP (R02090, EC 2.7.4.8). Catalysed by guanylate kinase: Cbei_1141.
- N6-Succino-2-amino-2'-deoxyadenylate => dZMP. N6-Succino-2-amino-2'-deoxyadenylate <=> dZMP + Fumarate (R12851, EC 4.3.2.2). Catalysed by adenylosuccinate lyase: Cbei_1221.
- dZMP => dZDP. dZMP + ATP <=> dZDP + ADP (R12852, EC 2.7.4.8). Catalysed by guanylate kinase: Cbei_1141.
- dZDP => dZTP. dZDP + ATP <=> dZTP + ADP (R12853, EC 2.7.4.6). Catalysed by nucleoside-diphosphate kinase: Cbei_4232.
- Deoxyguanosine <=> Guanine. Deoxyguanosine + Orthophosphate <=> Guanine + 2-Deoxy-D-ribose 1-phosphate (R01969, EC 2.4.2.1). Catalysed by purine-nucleoside phosphorylase: Cbei_3125, Cbei_4142.
- dGTP => Deoxyguanosine. dGTP + H2O <=> Deoxyguanosine + Triphosphate (R01856, EC 3.1.5.1). Catalysed by dGTPase: Cbei_0851.
- GTP => Guanosine 3'-diphosphate 5'-triphosphate. ATP + GTP <=> AMP + Guanosine 3'-diphosphate 5'-triphosphate (R00429, EC 2.7.6.5). Catalysed by GTP diphosphokinase / guanosine-3',5'-bis(diphosphate) 3'-diphosphatase: Cbei_1540; GTP pyrophosphokinase: Cbei_4602, Cbei_2333.
- Guanosine 3'-diphosphate 5'-triphosphate <=> Guanosine 3',5'-bis(diphosphate). Guanosine 3'-diphosphate 5'-triphosphate + H2O <=> Guanosine 3',5'-bis(diphosphate) + Orthophosphate (R03409, EC 3.6.1.11, 3.6.1.40). Catalysed by exopolyphosphatase / guanosine-5'-triphosphate,3'-diphosphate pyrophosphatase: Cbei_2418.
- Guanosine 3',5'-bis(diphosphate) <=> GDP. Guanosine 3',5'-bis(diphosphate) + H2O <=> GDP + Diphosphate (R00336, EC 3.1.7.2). Catalysed by GTP diphosphokinase / guanosine-3',5'-bis(diphosphate) 3'-diphosphatase: Cbei_1540.
- GTP => 3',5'-Cyclic GMP. GTP <=> 3',5'-Cyclic GMP + Diphosphate (R00434, EC 4.6.1.1). Catalysed by adenylate cyclase, class 2: Cbei_4540.
- GTP => dGTP. GTP + Formate <=> dGTP + CO2 + H2O (R11633, EC 1.1.98.6). Catalysed by ribonucleoside-triphosphate reductase (formate): Cbei_0068.
- IDP <=> ITP. ATP + IDP <=> ADP + ITP (R00722, EC 2.7.4.6). Catalysed by nucleoside-diphosphate kinase: Cbei_4232.
- ITP => IMP. ITP + H2O <=> IMP + Diphosphate (R00720, EC 3.6.1.66). Catalysed by XTP/dITP diphosphohydrolase: Cbei_0356.
- ADP-ribose => D-Ribose 5-phosphate. ADP-ribose + H2O <=> AMP + D-Ribose 5-phosphate (R01054, EC 3.6.1.13, 3.6.1.-). Catalysed by ADP-ribose diphosphatase: Cbei_2546.
- alpha-D-Ribose 1-phosphate <=> D-Ribose 5-phosphate (R01057, EC 5.4.2.2, 5.4.2.7). Catalysed by phosphoglucomutase: Cbei_0983; phosphopentomutase: Cbei_3127.
- XTP => Xanthosine 5'-phosphate. XTP + H2O <=> Xanthosine 5'-phosphate + Diphosphate (R02720, EC 3.6.1.66). Catalysed by XTP/dITP diphosphohydrolase: Cbei_0356.
- dIDP <=> dITP. ATP + dIDP <=> ADP + dITP (R03530, EC 2.7.4.6). Catalysed by nucleoside-diphosphate kinase: Cbei_4232.
- dITP => 2'-Deoxyinosine 5'-phosphate. dITP + H2O <=> 2'-Deoxyinosine 5'-phosphate + Diphosphate (R03531, EC 3.6.1.66). Catalysed by XTP/dITP diphosphohydrolase: Cbei_0356.
- 2',3'-Cyclic AMP => 3'-AMP. 2',3'-Cyclic AMP + H2O <=> 3'-AMP (R03537, EC 3.1.4.16). Catalysed by 2',3'-cyclic-nucleotide 2'-phosphodiesterase / 3'-nucleotidase / 5'-nucleotidase: Cbei_0635.
- 3'-AMP => Adenosine. 3'-AMP + H2O <=> Adenosine + Orthophosphate (R01562, EC 3.1.3.6). Catalysed by 5'/3'-nucleotidase: Cbei_1007; 2',3'-cyclic-nucleotide 2'-phosphodiesterase / 3'-nucleotidase / 5'-nucleotidase: Cbei_0635.
- 2',3'-Cyclic GMP => Guanosine 3'-phosphate. 2',3'-Cyclic GMP + H2O <=> Guanosine 3'-phosphate (R05135, EC 3.1.4.16). Catalysed by 2',3'-cyclic-nucleotide 2'-phosphodiesterase / 3'-nucleotidase / 5'-nucleotidase: Cbei_0635.
- Guanosine 3'-phosphate => Guanosine. Guanosine 3'-phosphate + H2O <=> Guanosine + Orthophosphate (R02148, EC 3.1.3.6). Catalysed by 5'/3'-nucleotidase: Cbei_1007; 2',3'-cyclic-nucleotide 2'-phosphodiesterase / 3'-nucleotidase / 5'-nucleotidase: Cbei_0635.
- Sulfate => Adenylyl sulfate. ATP + Sulfate <=> Diphosphate + Adenylyl sulfate (R00529, EC 2.7.7.4). Catalysed by sulfate adenylyltransferase subunit 1: Cbei_4186; sulfate adenylyltransferase subunit 2: Cbei_4187.
- Adenylyl sulfate => P1,P4-Bis(5'-adenosyl)tetraphosphate. Adenylyl sulfate + ATP <=> Sulfate + P1,P4-Bis(5'-adenosyl)tetraphosphate (R01618, EC 2.7.7.53). Catalysed by ATP adenylyltransferase: Cbei_4080, Cbei_1834.

This pathway is Purine metabolism - Clostridium beijerinckii NCIMB 8052.
KEGG pathway cbe00230
Class: Metabolism > Nucleotide metabolism

## Modules complete in this genome
- Adenine ribonucleotide biosynthesis, IMP => ADP,ATP (M00049)
- Guanine ribonucleotide biosynthesis, IMP => GDP,GTP (M00050)
- Deoxyribonucleotide biosynthesis, ADP/GDP/CDP/UDP => dATP/dGTP/dCTP/dUTP (M00053)
- PRPP biosynthesis, ribose-5P => PRPP (M00005)
